Homologous recombination - Eptesicus fuscus (big brown bat)
KEGG pathway efus03440
Organism: Eptesicus fuscus (big brown bat) (Eukaryotes > Animals > Mammals > Chiroptera)
Projected from a reference pathway through KEGG orthologs, so not all of it need apply to this organism.
Class: Genetic Information Processing > Replication and repair

[Interactions and regulation (reference wiring, genes placed by orthology)]
- RAD50 binds MRE11 and RBBP8.
- RAD50 is linked to NBN (relation type not given).
- RBBP8 binds MRE11.
- BRCA1 binds BRIP1, BARD1, RBBP8, PALB2 and ABRAXAS1.
- BRCA1 is linked to BRCA2 and SEM1/114234657 [SHFM1] (relation type not given).
- BRIP1 binds TOPBP1.
- BRCA2 binds SEM1/114234657 [SHFM1].
- PALB2 binds BRCA2.
- BABAM1 binds BABAM2, BRCC3 and ABRAXAS1.
- BABAM1 is linked to UIMC1 (relation type not given).
- SYCP3 inhibits BRCA2.

[Genes]
- PNPT1 (103305388): polyribonucleotide nucleotidyltransferase 1, mitochondrial isoform X1 [K00962; EC 2.7.7.8]
- CDK1 (103289545): cyclin-dependent kinase 1 isoform X1 [K02087; EC 2.7.11.22, 2.7.11.23]
- CDK2 (103292405): cyclin-dependent kinase 2 isoform X1 [K02206; EC 2.7.11.22]
- MCM5 (103288911): DNA replication licensing factor MCM5 [K02209; EC 5.6.2.3]
- MCM7 (103285970): DNA replication licensing factor MCM7 isoform X1 [K02210; EC 5.6.2.3]
- MCM4 (103287579): DNA replication licensing factor MCM4 isoform X1 [K02212; EC 5.6.2.3]
- CHEK1 (103286938): serine/threonine-protein kinase Chk1 [K02216; EC 2.7.11.1]
- POLD1 (103297609): DNA polymerase delta catalytic subunit [K02327; EC 2.7.7.7]
- POLD2 (103303606): DNA polymerase delta subunit 2 [K02328]
- MCM2 (103302381): DNA replication licensing factor MCM2 [K02540; EC 5.6.2.3]
- MCM3 (103300623): DNA replication licensing factor MCM3 isoform X1 [K02541; EC 5.6.2.3]
- MCM6 (103287766): DNA replication licensing factor MCM6 isoform X1 [K02542; EC 5.6.2.3]
- RAD1 (103298077): cell cycle checkpoint protein RAD1 isoform X1 [K02830; EC 3.1.11.2]
- 129151627: LOW QUALITY PROTEIN: cell cycle checkpoint protein RAD1-like [K02830; EC 3.1.11.2]
- SSBP1 (103294081): single-strand DNA-binding protein [K03111]
- TOP3B (103286998): DNA topoisomerase 3-beta-1 [K03165; EC 5.6.2.1]
- TOP3A (103299395): DNA topoisomerase 3-alpha isoform X1 [K03165; EC 5.6.2.1]
- POLD3 (103293594): DNA polymerase delta subunit 3 isoform X1 [K03504]
- POLD4 (103290930): DNA polymerase delta subunit 4 [K03505]
- TP53 (103296897): cellular tumor antigen p53 isoform X2 [K04451]
- RAD51 (103287317): DNA repair protein RAD51 homolog 1 isoform X1 [K04482]
- ATR (103301572): serine/threonine-protein kinase ATR [K06640; EC 2.7.11.1]
- CHEK2 (103287141): serine/threonine-protein kinase Chk2 [K06641; EC 2.7.11.1]
- RAD17 (103305169): cell cycle checkpoint protein [K06662]
- RPA1 (103291772): replication factor A1 [K07466]
- MLH1 (103297407): DNA mismatch repair protein MLH1 [K08734]
- MSH6 (103305411): DNA mismatch repair protein MSH6 [K08737]
- BRCA2 (103301241): breast cancer type 2 susceptibility protein [K08775]
- MUS81 (103290976): crossover junction endonuclease MUS81 [K08991; EC 3.1.22.-]
- SLX4 (103286160): structure-specific endonuclease subunit SLX4 (BTB/POZ domain-containing protein 12) [K10484]
- UBE2N (103288125): ubiquitin-conjugating enzyme E2 N [K10580; EC 2.3.2.23]
- 129151844: ubiquitin-conjugating enzyme E2 N-like [K10580; EC 2.3.2.23]
- HERC2 (103304002): E3 ubiquitin-protein ligase HERC2 [K10595; EC 2.3.2.26]
- BRCA1 (103293060): breast cancer type 1 susceptibility protein isoform X1 [K10605; EC 2.3.2.27]
- RAD18 (103295282): E3 ubiquitin-protein ligase RAD18 [K10627; EC 2.3.2.27]
- RNF8 (103295564): E3 ubiquitin-protein ligase RNF8 isoform X4 [K10667; EC 2.3.2.27]
- BARD1 (103289338): BRCA1-associated RING domain protein 1 [K10683]
- UBE2V1 (103285741): ubiquitin-conjugating enzyme E2 variant [K10704]
- UBE2V2 (103287691): ubiquitin-conjugating enzyme E2 variant [K10704]
- 129147644: ubiquitin-conjugating enzyme E2 variant [K10704]
- 129149743: ubiquitin-conjugating enzyme E2 variant [K10704]
- TOPBP1 (103296465): topoisomerase (DNA) II binding protein 1 [K10728]
- RECQL4 (103302683): ATP-dependent DNA helicase Q4 [K10730; EC 5.6.2.4]
- RPA2 (103291886): replication factor A2 [K10739]
- RPA3 (103292504): replication factor A3 [K10740]
- RPA4 (103296774): replication factor A4 [K10741]
- DNA2 (103289601): DNA replication ATP-dependent helicase/nuclease DNA2 [K10742; EC 5.6.2.3, 3.1.-.-]
- EXO1 (103293481): exonuclease 1 [K10746; EC 3.1.-.-]
- LIG1 (103297791): DNA ligase 1 [K10747; EC 6.5.1.1, 6.5.1.6, 6.5.1.7]
- MRE11 (103292991): double-strand break repair protein MRE11 [K10865]
- RAD50 (103286860): DNA repair protein RAD50 [K10866; EC 3.6.-.-]
- NBN (103301866): nibrin [K10867]
- RAD51B (103283901): RAD51-like protein 1 [K10869]
- RAD51C (103291797): RAD51-like protein 2 [K10870]
- RAD51D (103297160): RAD51-like protein 3 [K10871]
- RAD52 (103296717): DNA repair and recombination protein RAD52 [K10873]
- RAD54L (103294896): DNA repair and recombination protein RAD54 and RAD54-like protein [K10875; EC 5.6.2.-]
- RAD54B (103292342): DNA repair and recombination protein RAD54B [K10877; EC 5.6.2.-]
- XRCC2 (103301743): DNA-repair protein XRCC2 [K10879]
- XRCC3 (103301831): DNA-repair protein XRCC3 [K10880]
- SEM1 (114234249): 26S proteasome complex subunit SEM1 [K10881]
- 114234657: LOW QUALITY PROTEIN: 26S proteasome complex subunit SEM1 [K10881]
- FANCM (103304100): fanconi anemia group M protein [K10896]
- PALB2 (103296302): partner and localizer of BRCA2 [K10897]
- WRN (103290280): bifunctional 3'-5' exonuclease/ATP-dependent helicase WRN [K10900; EC 5.6.2.4]
- BLM (103303006): recQ-like DNA helicase BLM isoform X1 [K10901; EC 5.6.2.4]
- RECQL5 (103298285): ATP-dependent DNA helicase Q5 isoform X1 [K10902; EC 5.6.2.4]
- HUS1 (103291141): HUS1 checkpoint protein [K10903]
- ATRIP (103299011): ATR interacting protein [K10905]
- RMI1 (103286501): RecQ-mediated genome instability protein 1 [K10990]
- RAD9A (103290928): cell cycle checkpoint control protein RAD9A [K10994; EC 3.1.11.2]
- RTEL1 (103300295): LOW QUALITY PROTEIN: regulator of telomere elongation helicase 1 [K11136; EC 5.6.2.3]
- 103285110: histone H2A.J [K11251]
- 103286545: core histone macro-H2A.1 isoform X1 [K11251]
- 103289503: core histone macro-H2A.2 [K11251]
- 103291093: histone H2A type 1-D [K11251]
- 103291102: histone H2A type 1 [K11251]
- 103291108: histone H2A type 1 [K11251]
- 103293719: histone H2AX [K11251]
- 103298952: histone H2A type 2-C [K11251]
- 103299794: histone H2A.Z [K11251]
- 103303598: histone H2A.V isoform X1 [K11251]
- 103304022: histone H2A type 1-H-like [K11251]
- 103304027: histone H2A type 1-like [K11251]
- 103304828: histone H2A-Bbd type 2/3-like [K11251]
- 129147865: histone H2A type 2-A [K11251]
- 129147866: histone H2A type 2-A [K11251]
- 129147936: histone H2A type 1-H-like [K11251]
- 129147937: histone H2A type 1-like [K11251]
- 129147941: histone H2A type 1 [K11251]
- 129147942: histone H2A type 1 [K11251]
- 129147943: histone H2A type 1 [K11251]
- 129147944: histone H2A type 1 [K11251]
- 129147954: histone H2A type 1 [K11251]
- 129148535: histone H2A-Bbd type 2/3 [K11251]
- 129149626: histone H2A-Bbd type 2/3-like [K11251]
- PDS5A (103284917): sister chromatid cohesion protein PDS5 homolog A isoform X1 [K11267]
- PDS5B (103304235): sister chromatid cohesion protein PDS5 homolog B [K11267]
- 103288880: histone H1.0 [K11275]
- 103291091: histone H1.4 [K11275]
- 103291095: histone H1.3 [K11275]
- H1-6 (103291098): histone H1t [K11275]
- H1-2 (103291100): histone H1.2 [K11275]
- H1-1 (103291103): histone H1.1 [K11275]
- H1-5 (103304013): histone H1.5 isoform X1 [K11275]
- H1-4 (129147935): histone H1.4 [K11275]
- 129150860: histone H1.10 [K11275]
- BRCC3 (103302494): lys-63-specific deubiquitinase BRCC36 isoform X3 [K11864; EC 3.4.19.-]
- BABAM2 (103305501): BRISC and BRCA1-A complex member 2 isoform X1 [K12173]
- SLX1A (103296341): structure-specific endonuclease subunit SLX1 [K15078; EC 3.6.1.-]
- PIF1 (103283815): ATP-dependent DNA helicase PIF1 [K15255; EC 5.6.2.3]
- GEN1 (103305574): holliday junction resolvase GEN1/YEN1 [K15338; EC 3.1.-.-]
- BRIP1 (103293260): LOW QUALITY PROTEIN: Fanconi anemia group J protein [K15362; EC 5.6.2.3]
- RMI2 (103286291): RecQ-mediated genome instability protein 2 [K15365]
- PIAS4 (103294233): E3 SUMO-protein ligase PIAS4 isoform X1 [K16065; EC 2.3.2.27]
- SYCP3 (114232686): synaptonemal complex protein 3 [K19528]
- RBBP8 (103303260): DNA endonuclease RBBP8 [K20773; EC 3.1.-.-]
- ABRAXAS1 (103287884): BRCA1-A complex subunit Abraxas [K20774]
- UIMC1 (103287227): BRCA1-A complex subunit RAP80 [K20775]
- BABAM1 (103300881): BRISC and BRCA1-A complex member 1 [K20776]
- RNF168 (103303546): E3 ubiquitin-protein ligase RNF168 [K20779; EC 2.3.2.31]
- MDC1 (103300547): mediator of DNA damage checkpoint protein 1 [K20780]
- TP53BP1 (103287363): TP53-binding protein 1 [K20915]
- NSMCE2 (103287583): E3 SUMO-protein ligase NSE2 [K22756; EC 2.3.2.-]
- FIGNL1 (103291158): fidgetin-like protein 1 [K22766; EC 5.6.2.-]
- SMC5 (103286539): structural maintenance of chromosomes protein 5 [K22803]
- SMC6 (103305575): structural maintenance of chromosomes protein 6 [K22804]
- SPIDR (103287689): DNA repair-scaffolding protein [K22806]
- NSMCE1 (103296222): non-structural maintenance of chromosomes element 1 homolog [K22817; EC 2.3.2.27]
- NSMCE3 (103303130): non-structural maintenance of chromosomes element 3 [K22823]
- NSMCE4A (103302472): non-structural maintenance of chromosomes element 4 [K22825]
- ZSWIM7 (103299372): zinc finger SWIM domain-containing protein 7 [K25770]
